L-leucine biosynthesis in Desulfovibrio porci

Class: Amino-acid biosynthesis. Proteins placed by automatic annotation (unreviewed entries).

Sub-pathway: L-leucine from 3-methyl-2-oxobutanoate
Step 1 of 4: 2-isopropylmalate synthase (EC 2.3.3.13). Genes: leuA (FYJ44_03615, A0A6L5XJ62)
  3-methyl-2-oxobutanoate + acetyl-CoA + H2O = (2S)-2-isopropylmalate + CoA + H(+) [RHEA:21524]
Step 2 of 4: 3-isopropylmalate dehydratase (EC 4.2.1.33). Genes: leuC (FYJ44_02245, A0A6L5XIF6), leuD (FYJ44_02240, A0A6L5XIL4), leuD (FYJ44_03625, A0A6L5XIV1), leuC (FYJ44_03620, A0A6L5XJ94)
  (2R,3S)-3-isopropylmalate = (2S)-2-isopropylmalate [RHEA:32287]
Step 3 of 4: 3-isopropylmalate dehydrogenase (EC 1.1.1.85). Genes: leuB (FYJ44_03630, A0A6L5XJE8)
  (2R,3S)-3-isopropylmalate + NAD(+) = 4-methyl-2-oxopentanoate + CO2 + NADH [RHEA:32271]
Step 4 of 4: branched-chain-amino-acid transaminase (EC 2.6.1.42). Genes: ilvE (FYJ44_09850, A0A6L5XM39)
  L-valine + 2-oxoglutarate = 3-methyl-2-oxobutanoate + L-glutamate [RHEA:24813]
  L-isoleucine + 2-oxoglutarate = (S)-3-methyl-2-oxopentanoate + L-glutamate [RHEA:24801]
  L-leucine + 2-oxoglutarate = 4-methyl-2-oxopentanoate + L-glutamate [RHEA:18321]
